A KEGG organism pathway
Organism: Rhizobium gallicum bv. gallicum (Prokaryotes > Bacteria > Alphaproteobacteria > Rhizobium)
Genes are placed on KEGG's reference pathway by orthology. The organism may not use every step.

## Genes
* recJ (RGR602_CH01752): single-stranded-DNA-specific exonuclease [K07462; EC 3.1.-.-]
* ssb (RGR602_CH01899): single-stranded DNA-binding protein Ssb [K03111]
* recF (RGR602_CH00112): DNA replication and repair protein RecF [K03629]
* recO (RGR602_CH01289): DNA repair protein RecO [K03584]
* recR (RGR602_CH00134): recombination protein RecR [K06187]
* recA (RGR602_CH02113): recombinase A [K03553]
* polA (RGR602_CH00177): DNA polymerase I [K02335; EC 2.7.7.7]
* ruvA (RGR602_CH03383): holliday junction ATP-dependent DNA helicase RuvA [K03550]
* ruvB (RGR602_CH03384): holliday junction DNA helicase RuvB [K03551; EC 5.6.2.4]
* ruvC (RGR602_CH03380): crossover junction endodeoxyribonuclease RuvC [K01159; EC 3.1.21.10]
* recG (RGR602_CH01887): ATP-dependent DNA helicase RecG [K03655; EC 5.6.2.4]
* dnaE1 (RGR602_CH01489): DNA polymerase III subunit alpha [K02337; EC 2.7.7.7]
* dnaN (RGR602_CH00333): DNA polymerase III subunit beta [K02338; EC 2.7.7.7]
* dnaX (RGR602_CH00129): DNA polymerase III subunit gamma/tau [K02343; EC 2.7.7.7]
* RGR602_CH04044: DNA polymerase III delta subunit protein [K02340; EC 2.7.7.7]
* RGR602_CH01931: DNA polymerase III delta' subunit protein [K02341; EC 2.7.7.7]
* dnaQ (RGR602_CH00005): DNA polymerase III subunit epsilon [K02342; EC 2.7.7.7]
* RGR602_PC00693: DNA polymerase III subunit epsilon DnaQ-like protein [K02342; EC 2.7.7.7]
* RGR602_CH02481: exonuclease RNase T/DNA polymerase III protein [K02342; EC 2.7.7.7]
* RGR602_CH01352: DNA polymerase III chi subunit HolC-like protein [K02339; EC 2.7.7.7]
* priA (RGR602_CH03798): primosomal protein N' [K04066; EC 5.6.2.4]

This pathway is Homologous recombination - Rhizobium gallicum bv. gallicum.
KEGG pathway rga03440
Class: Genetic Information Processing > Replication and repair
